Organism: Thalassospira alkalitolerans. Proteins placed by automatic annotation (unreviewed entries).

Sub-pathway: D-ribose 5-phosphate from beta-D-ribopyranose
Step 2 of 2: ribokinase (EC 2.7.1.15). Genes: rbsK (TALK_06320, A0A1Y2LF37)
  D-ribose + ATP = D-ribose 5-phosphate + ADP + H(+) [RHEA:13697]

Not placed at a step:
Member: deoxyribokinase (EC 2.7.1.229). Genes: deoK (TALK_19140, A0A1Y2L8U9)
  2-deoxy-D-ribose + ATP = 2-deoxy-D-ribose 5-phosphate + ADP + H(+) [RHEA:30871]

Pathway: D-ribose degradation (carbohydrate metabolism) in Thalassospira alkalitolerans.
